L-tryptophan biosynthesis in Amnimonas aquatica

Class: Amino-acid biosynthesis. Proteins placed by automatic annotation (unreviewed entries).

Sub-pathway: L-tryptophan from chorismate
Step 1 of 5: anthranilate synthase (EC 4.1.3.27). Genes: trpE (C5O18_03640, A0A2P6ATK5)
  chorismate + L-glutamine = anthranilate + pyruvate + L-glutamate + H(+) [RHEA:21732]
Step 2 of 5: anthranilate phosphoribosyltransferase (EC 2.4.2.18). Genes: trpD (C5O18_03635, A0A2P6ATI3)
  N-(5-phospho-beta-D-ribosyl)anthranilate + diphosphate = 5-phospho-alpha-D-ribose 1-diphosphate + anthranilate [RHEA:11768]
Step 3 of 5: phosphoribosylanthranilate isomerase (EC 5.3.1.24). Genes: trpF (C5O18_06605, A0A2P6AS18)
  N-(5-phospho-beta-D-ribosyl)anthranilate = 1-(2-carboxyphenylamino)-1-deoxy-D-ribulose 5-phosphate [RHEA:21540]
Step 4 of 5: indole-3-glycerol-phosphate synthase (EC 4.1.1.48). Genes: trpC (C5O18_03630, A0A2P6ATR0)
  1-(2-carboxyphenylamino)-1-deoxy-D-ribulose 5-phosphate + H(+) = (1S,2R)-1-C-(indol-3-yl)glycerol 3-phosphate + CO2 + H2O [RHEA:23476]
Step 5 of 5: tryptophan synthase (EC 4.2.1.20). Genes: trpA (C5O18_06595, A0A2P6ARY5), trpB (C5O18_06600, A0A2P6AS06)
  (1S,2R)-1-C-(indol-3-yl)glycerol 3-phosphate + L-serine = D-glyceraldehyde 3-phosphate + L-tryptophan + H2O [RHEA:10532]
